A KEGG organism pathway
Organism: Stutzerimonas degradans (Prokaryotes > Bacteria > other Gammaproteobacteria > Stutzerimonas)
Genes are placed on KEGG's reference pathway by orthology. The organism may not use every step.

[Genes]
GOM96_14800: D-alanine--D-alanine ligase [K01921; EC 6.3.2.4]
alr (GOM96_07675): alanine racemase [K01775; EC 5.1.1.1]
murF (GOM96_14770): UDP-N-acetylmuramoyl-tripeptide--D-alanyl-D-alanine ligase [K01929; EC 6.3.2.10]
GOM96_14775: phospho-N-acetylmuramoyl-pentapeptide-transferase [K01000; EC 2.7.8.13]
murG (GOM96_14790): undecaprenyldiphospho-muramoylpentapeptide beta-N-acetylglucosaminyltransferase [K02563; EC 2.4.1.227]

The pathway described above: Vancomycin resistance - Stutzerimonas degradans
KEGG pathway sdeg01502
Class: Human Diseases > Drug resistance: antimicrobial

Vancomycin (VCM) is a glycopeptide antibiotic agent that inhibits the synthesis of peptidolgycan in the production of bacterial cell walls. It is active in most Gram-positive bacteria and acts by binding to the D-Ala-D-Ala C-terminus of pentapeptide, thus blocking the addition of subunits to the peptidoglycan backbone. The resistance to VCM was first described among enterococci in the late 1980s in Europe. Subsequently, vancomycin-resistant enteococci (VRE) have been observed in many countries. The genes encoding resistance are carried on plasmids that can tranfer themselves from cell to cell and on tranponsons that can jump from plamids to the chromosome. Up to now, at least six resistance operon types are characterized, namely VanA, VanB, VanC, VanD, VanE and VanG. The VanA and VanB operons are detected on plasmids or in the chromosome, whereas the rest are found in the chromosome. In addition, Streptomyces, which is non-pathogenic, non-glycopeptide-producing actinomycete, also shows high-level resistance to VCM. In Streptomyces, novel genes (vanK and vanJ) are characterized with no counterparts found in the resistance clusters of pathogenic bacteria. The expression of vancomycin resistance pathway is induced by the VanS-VanR two component system, and D-Ala-D-Lac or D-Ala-D-Ser dipsipeptides are formed in place of D-Ala-D-Ala dipeptide. Thus, VCM cannot bind to pentadepsipeptide[D-Lac] or pentadepsipeptide[D-Ser]. The D-Ala-D-Lac variation shows high levels of resistance to VCM, especially in VanA type, wheras the D-Ala-D-Ser variation shows low levels of resistance. The modified pepidoglycan can interact with cross-linking enzymes (PBPs), thus cell wall is successfully formed.
